D-ribose degradation in Bifidobacterium xylocopae

Class: Carbohydrate metabolism. Proteins placed by automatic annotation (unreviewed entries).

Sub-pathway: D-ribose 5-phosphate from beta-D-ribopyranose
Step 2 of 2: ribokinase (EC 2.7.1.15). Genes: rbsK (CRD59_05750, A0A366KBF5), rbsK (CRD59_06505, A0A366KE46)
  D-ribose + ATP = D-ribose 5-phosphate + ADP + H(+) [RHEA:13697]
